Protein biosynthesis > ribosome biogenesis > small ribosomal subunit (SSU) > SSU proteome > component RPS23
Zea mays, MapMan bin assignment (PLAZA 5.0)

Identifier: 17.1.3.1.24
Parent bin: Protein biosynthesis > ribosome biogenesis > small ribosomal subunit (SSU) > SSU proteome

Genes assigned to this bin (9):
LOC100192600, LOC101027156, LOC103625771, LOC103630443, LOC103639447, LOC103644248, Zm00001eb089160, Zm00001eb160850, Zm00001eb301550
